A KEGG organism pathway
Organism: Neisseria leonii (Prokaryotes > Bacteria > Betaproteobacteria > Neisseria)
Genes are placed on KEGG's reference pathway by orthology. The organism may not use every step.
Only part of this genome's gene assignments is listed here.

## Reaction sequence 1 (genes listed for only part of it)
1. Malonyl-[acyl-carrier protein] => Malonyl-[acp] methyl ester. Reaction R09543.
2. Malonyl-[acp] methyl ester => 3-Ketoglutaryl-[acp] methyl ester. Malonyl-[acp] methyl ester + Malonyl-[acyl-carrier protein] <=> 3-Ketoglutaryl-[acp] methyl ester + CO2 + Acyl-carrier protein (R10115, EC 2.3.1.41). Catalysed by 3-oxoacyl-[acyl-carrier-protein] synthase I: ORY85_08185, fabB (ORY85_10290).
3. 3-Ketoglutaryl-[acp] methyl ester => 3-Hydroxyglutaryl-[acp] methyl ester. 3-Ketoglutaryl-[acp] methyl ester + NADPH + H+ <=> 3-Hydroxyglutaryl-[acp] methyl ester + NADP+ (R10116, EC 1.1.1.100). Catalysed by 3-oxoacyl-[acyl-carrier protein] reductase: fabG (ORY85_08195).
4. 3-Hydroxyglutaryl-[acp] methyl ester => Enoylglutaryl-[acp] methyl ester. 3-Hydroxyglutaryl-[acp] methyl ester <=> Enoylglutaryl-[acp] methyl ester + H2O (R10117, EC 4.2.1.59). Catalysed by 3-hydroxyacyl-[acyl-carrier-protein] dehydratase: fabZ (ORY85_09110).
5. Enoylglutaryl-[acp] methyl ester => Glutaryl-[acp] methyl ester. Enoylglutaryl-[acp] methyl ester + NADPH + H+ <=> Glutaryl-[acp] methyl ester + NADP+ (R10118, EC 1.3.1.10). Catalysed by enoyl-[acyl-carrier protein] reductase I: fabI (ORY85_09245).
6. Glutaryl-[acp] methyl ester => 3-Ketopimeloyl-[acp] methyl ester. Glutaryl-[acp] methyl ester + Malonyl-[acyl-carrier protein] <=> 3-Ketopimeloyl-[acp] methyl ester + CO2 + Acyl-carrier protein (R10119, EC 2.3.1.41). Catalysed by 3-oxoacyl-[acyl-carrier-protein] synthase I: ORY85_08185, fabB.
7. 3-Ketopimeloyl-[acp] methyl ester => 3-Hydroxypimeloyl-[acp] methyl ester. 3-Ketopimeloyl-[acp] methyl ester + NADPH + H+ <=> 3-Hydroxypimeloyl-[acp] methyl ester + NADP+ (R10120, EC 1.1.1.100). Catalysed by 3-oxoacyl-[acyl-carrier protein] reductase: fabG.
8. 3-Hydroxypimeloyl-[acp] methyl ester => Enoylpimeloyl-[acp] methyl ester. 3-Hydroxypimeloyl-[acp] methyl ester <=> Enoylpimeloyl-[acp] methyl ester + H2O (R10121, EC 4.2.1.59). Catalysed by 3-hydroxyacyl-[acyl-carrier-protein] dehydratase: fabZ.
9. Enoylpimeloyl-[acp] methyl ester => Pimeloyl-[acyl-carrier protein] methyl ester. Enoylpimeloyl-[acp] methyl ester + NADPH + H+ <=> Pimeloyl-[acyl-carrier protein] methyl ester + NADP+ (R10122, EC 1.3.1.10). Catalysed by enoyl-[acyl-carrier protein] reductase I: fabI.
10. Pimeloyl-[acyl-carrier protein] methyl ester => Pimeloyl-[acyl-carrier protein]. Pimeloyl-[acyl-carrier protein] methyl ester + H2O <=> Pimeloyl-[acyl-carrier protein] + Methanol (R09725, EC 3.1.1.85). Catalysed by pimeloyl-[acyl-carrier protein] methyl ester esterase: bioH (ORY85_08285); pimeloyl-[acyl-carrier protein] methyl ester esterase: ORY85_08695.

## Reaction sequence 2 (genes listed for only part of it)
1. Pimeloyl-[acyl-carrier protein] => 8-Amino-7-oxononanoate. Reaction R10124.
2. New starting compound: Pimeloyl-CoA => 8-Amino-7-oxononanoate. Reaction R03210.
3. 8-Amino-7-oxononanoate => 7,8-Diaminononanoate. S-Adenosyl-L-methionine + 8-Amino-7-oxononanoate <=> S-Adenosyl-4-methylthio-2-oxobutanoate + 7,8-Diaminononanoate (R03231, EC 2.6.1.62). Catalysed by adenosylmethionine---8-amino-7-oxononanoate aminotransferase: bioA (ORY85_09545).
4. 7,8-Diaminononanoate => Dethiobiotin. ATP + 7,8-Diaminononanoate + CO2 <=> ADP + Orthophosphate + Dethiobiotin (R03182, EC 6.3.3.3). Catalysed by dethiobiotin synthetase: bioD (ORY85_05405).
5. Dethiobiotin => Biotin. Dethiobiotin + Sulfur donor + 2 S-Adenosyl-L-methionine + 2 e- + 2 H+ <=> Biotin + 2 L-Methionine + 2 5'-Deoxyadenosine (R01078, EC 2.8.1.6). Catalysed by biotin synthase: bioB (ORY85_08685).

## Further reactions
* 8-Amino-7-(carboxyamino)nonanoate => Dethiobiotin. 8-Amino-7-(carboxyamino)nonanoate + ATP <=> Dethiobiotin + ADP + Orthophosphate (R12934, EC 6.3.3.3). Catalysed by dethiobiotin synthetase: bioD.
* Biotin => Biotinyl-5'-AMP. ATP + Biotin <=> Diphosphate + Biotinyl-5'-AMP (R01074, EC 6.3.4.15). Catalysed by biotin---[acetyl-CoA-carboxylase] ligase / type III pantothenate kinase: ORY85_06035.
* Biotinyl-5'-AMP => Holo-[carboxylase]. Biotinyl-5'-AMP + Apo-[carboxylase] <=> AMP + Holo-[carboxylase] (R05145, EC 6.3.4.15). Catalysed by biotin---[acetyl-CoA-carboxylase] ligase / type III pantothenate kinase: ORY85_06035.

This pathway is Biotin metabolism - Neisseria leonii.
KEGG pathway nln00780
Class: Metabolism > Metabolism of cofactors and vitamins

## Modules complete in this genome
* Biotin biosynthesis, pimeloyl-ACP/CoA => biotin (M00123)
* Pimeloyl-ACP biosynthesis, BioC-BioH pathway, malonyl-ACP => pimeloyl-ACP (M00572)
